MapMan bin: Coenzyme metabolism > iron-sulfur cluster assembly machinery > mitochondrial ISC system > transfer phase > scaffold protein (ISC-A)
Species: Chenopodium quinoa
Database: MapMan bin assignment (PLAZA 5.0)
Identifier: 7.11.2.2.1
Parent bin: Coenzyme metabolism > iron-sulfur cluster assembly machinery > mitochondrial ISC system > transfer phase

Genes assigned to this bin (2):
- LOC110720490 (iron-sulfur assembly protein IscA-like 1, mitochondrial)
- LOC110721550 (iron-sulfur assembly protein IscA-like 1, mitochondrial)
